DNA damage response > DNA repair polymerase activities > DNA polymerase zeta heterodimer > catalytic subunit REV3
Triticum turgidum, MapMan bin assignment (PLAZA 5.0)

Identifier: 14.2.6.1
Parent bin: DNA damage response > DNA repair polymerase activities > DNA polymerase zeta heterodimer

Genes assigned to this bin (2):
- TRITD2Bv1G041790
- TRITD2Av1G032630
